# Selenocompound metabolism - Ectopseudomonas alcaliphila
KEGG pathway pall00450
Organism: Ectopseudomonas alcaliphila (Prokaryotes > Bacteria > other Gammaproteobacteria > Ectopseudomonas)
The steps and any description are KEGG's general ones. This genome's genes are matched to them by orthology.
Class: Metabolism > Metabolism of other amino acids

Reactions:
  Hydrogen selenide => Selenophosphoric acid. ATP + Hydrogen selenide + H2O <=> AMP + Selenophosphoric acid + Orthophosphate (R03595, EC 2.7.9.3). Catalysed by selenide, water dikinase: UYA_11110.
  Selenate => Adenylyl selenate. ATP + Selenate <=> Diphosphate + Adenylyl selenate (R04929, EC 2.7.7.4). Catalysed by bifunctional enzyme CysN/CysC: UYA_04360, UYA_23025; sulfate adenylyltransferase subunit 2: UYA_04355, UYA_23020.
  Selenohomocysteine => L-Selenomethionine. Selenohomocysteine + 5-Methyltetrahydropteroyltri-L-glutamate <=> L-Selenomethionine + Tetrahydropteroyltri-L-glutamate (R09365, EC 2.1.1.13, 2.1.1.14). Catalysed by 5-methyltetrahydrofolate--homocysteine methyltransferase: UYA_12175; 5-methyltetrahydropteroyltriglutamate--homocysteine methyltransferase: UYA_15295.
  L-Selenomethionine => Selenomethionyl-tRNA(Met). ATP + L-Selenomethionine + tRNA(Met) <=> AMP + Diphosphate + Selenomethionyl-tRNA(Met) (R04773, EC 6.1.1.10). Catalysed by methionyl-tRNA synthetase: metG (UYA_07375).
  Selenite => Hydrogen selenide. Hydrogen selenide + 3 NADP+ + 3 H2O <=> Selenite + 3 NADPH + 5 H+ (R03596, EC 1.8.1.9). Catalysed by thioredoxin reductase (NADPH): UYA_11425.
  Methylselenic acid => Methaneselenol. 2 NADPH + 2 H+ + Methylselenic acid <=> 2 NADP+ + 2 H2O + Methaneselenol (R09372, EC 1.8.1.9). Catalysed by thioredoxin reductase (NADPH): UYA_11425.
